# Glyoxylate and dicarboxylate metabolism - Anaerocellum danielii
KEGG pathway cdan00630
Organism: Anaerocellum danielii (Prokaryotes > Bacteria > other Bacillota > Anaerocellum)
Projected from a reference pathway through KEGG orthologs, so not all of it need apply to this organism.
Class: Metabolism > Carbohydrate metabolism

Reactions:
* Glycine => L-Serine. 5,10-Methylenetetrahydrofolate + Glycine + H2O <=> Tetrahydrofolate + L-Serine (R00945, EC 2.1.2.1). Catalysed by glycine hydroxymethyltransferase: glyA (SOJ16_001012).
* Hydroxypyruvate => D-Glycerate. D-Glycerate + NAD+ <=> Hydroxypyruvate + NADH + H+ (R01388, EC 1.1.1.26). Catalysed by glyoxylate reductase: gyaR (SOJ16_002514).
* Glycine => Ammonia. Glycine + Tetrahydrofolate + NAD+ <=> 5,10-Methylenetetrahydrofolate + Ammonia + CO2 + NADH + H+ (R01221, EC 1.4.1.27). Catalysed by dihydrolipoyl dehydrogenase: SOJ16_000691.
* Citrate <=> cis-Aconitate. Citrate <=> cis-Aconitate + H2O (R01325, EC 4.2.1.3). Catalysed by aconitate hydratase A / 2-methylisocitrate dehydratase: SOJ16_000489.
* cis-Aconitate <=> Isocitrate. Isocitrate <=> cis-Aconitate + H2O (R01900, EC 4.2.1.3). Catalysed by aconitate hydratase A / 2-methylisocitrate dehydratase: SOJ16_000489.
* Glycolate <=> Glyoxylate. Glycolate + NAD+ <=> Glyoxylate + NADH + H+ (R00717, EC 1.1.1.26). Catalysed by glyoxylate reductase: gyaR.
* L-Glutamate => L-Glutamine. ATP + L-Glutamate + Ammonia <=> ADP + Orthophosphate + L-Glutamine (R00253, EC 6.3.1.2). Catalysed by glutamine synthetase: glnA (SOJ16_000625).
* D-Glycerate => 2-Phospho-D-glycerate. D-Glycerate + ATP <=> 2-Phospho-D-glycerate + ADP (R08572, EC 2.7.1.165). Catalysed by glycerate 2-kinase: SOJ16_002172.
* 4-Hydroxy-2-oxoglutarate <=> Pyruvate + Glyoxylate (R00470, EC 4.1.3.42). Catalysed by 2-dehydro-3-deoxyphosphogluconate aldolase / (4S)-4-hydroxy-2-oxoglutarate aldolase: SOJ16_002512.
* N-Formylderivatives => Formate. L-Formylkynurenine + H2O <=> Formate + L-Kynurenine (R01959, EC 3.5.1.9). Catalysed by arylformamidase: SOJ16_000548.
